Tceal3
Organism: Mus musculus (translated from human by orthology)
Identifier: Q8R0A5
Protein name: Transcription elongation factor A protein-like 3

Regulation collected from pathway and interaction resources:
1. Atm (Serine-protein kinase ATM) acts on Tceal3 [SPIKE; PMID 17525332]
2. Atr acts on Tceal3 [SPIKE; PMID 18077418]
3. Epas1 (Endothelial PAS domain-containing protein 1) regulates transcription of Tceal3 [PAZAR; PMID 20061373]